One subsystem of Path2Models BMID000000141354, a genome-scale metabolic model of Drosophila pseudoobscura pseudoobscura: 24 reactions and 38 genes.
The model assigns no subsystems; reactions are grouped by the KEGG pathway of their KEGG reaction, so a group may be only a fragment of its pathway. Arrows are two-way because the pipeline did not curate directions.

1. 10-Formyltetrahydrofolate:L-methionyl-tRNA N-formyltransferase, EC 2.1.2.9
   (6S)-5,6,7,8-tetrahydrofolate + N-formylmethionyl-tRNA(fMet) <-> 10-formyltetrahydrofolate(2-) + Met-tRNA(Met)  (intracellular)
   Genes: Dpse_GA26782

2. L-Methionine:tRNAMet ligase (AMP-forming), EC 6.1.1.10
   H(+) + diphosphate(3-) + AMP + Met-tRNA(Met) <-> ATP + L-methionine zwitterion + tRNA(Met)  (intracellular)
   Genes: Dpse_GA13491 or Dpse_GA16180

3. L-glutamate:tRNA(Glu) ligase (AMP-forming), EC 6.1.1.17, 6.1.1.24
   ATP + L-glutamate + tRNA(Glu) <-> diphosphate(3-) + AMP + L-glutamyl-tRNA(Glu)  (intracellular)
   Genes: Dpse_GA18268 or Dpse_GA18849

4. L-Isoleucine:tRNA(Ile) ligase (AMP-forming), EC 6.1.1.5
   H(+) + diphosphate(3-) + AMP + L-isoleucyl-tRNA(Ile) <-> L-isoleucine zwitterion + ATP + tRNA(Ile)  (intracellular)
   Genes: Dpse_GA11021 or Dpse_GA18866

5. L-Asparagine:tRNA(Asn) ligase (AMP-forming), EC 6.1.1.22
   H(+) + diphosphate(3-) + AMP + Asn-tRNA(Asn) <-> L-asparagine zwitterion + ATP + tRNA(Asn)  (intracellular)
   Genes: Dpse_GA10495 or Dpse_GA19868

6. L-Histidine:tRNA(His) ligase (AMP-forming), EC 6.1.1.21
   H(+) + diphosphate(3-) + AMP + L-histidyl-tRNA(His) <-> L-histidine zwitterion + ATP + tRNA(His)  (intracellular)
   Genes: Dpse_GA19519

7. L-Phenylalanine:tRNA(Ala) ligase (AMP-forming), EC 6.1.1.20
   H(+) + diphosphate(3-) + AMP + L-phenylalanyl-tRNA(Phe) <-> ATP + tRNA(Phe) + L-phenylalanine  (intracellular)
   Genes: Dpse_GA12223 or Dpse_GA15333 or Dpse_GA19072

8. L-Arginine:tRNA(Arg) ligase (AMP-forming), EC 6.1.1.19
   2 H(+) + diphosphate(3-) + AMP + Arg-tRNA(Arg) <-> ATP + L-argininium(1+) + tRNA(Arg)  (intracellular)
   Genes: Dpse_GA10066

9. L-Glutamine:tRNA(Gln) ligase (AMP-forming), EC 6.1.1.18
   H(+) + diphosphate(3-) + AMP + Gln-tRNA(Gln) <-> ATP + L-glutamine zwitterion + tRNA(Gln)  (intracellular)
   Genes: Dpse_GA10360

10. L-Cysteine:tRNA(Cys) ligase (AMP-forming), EC 6.1.1.16
   H(+) + ATP + L-cysteine zwitterion + tRNA(Cys) <-> diphosphate(3-) + AMP + L-cysteinyl-tRNA(Cys)  (intracellular)
   Genes: Dpse_GA20936 or Dpse_GA21073

11. glycine:tRNA(Gly) ligase (AMP-forming), EC 6.1.1.14
   H(+) + diphosphate(3-) + AMP + glycyl-tRNA(Gly) <-> glycine + ATP + tRNA(Gly)  (intracellular)
   Genes: Dpse_GA19857

12. L-Aspartate:tRNA(Asp) ligase (AMP-forming), EC 6.1.1.12, 6.1.1.23
   ATP + L-aspartate(1-) + tRNA(Asp) <-> diphosphate(3-) + AMP + L-aspartyl-tRNA(Asn)  (intracellular)
   Genes: Dpse_GA16436 or Dpse_GA17710

13. L-Serine:tRNA(Ser) ligase (AMP-forming), EC 6.1.1.11
   H(+) + diphosphate(3-) + AMP + L-seryl-tRNA(Ser) <-> ATP + L-serine + tRNA(Ser)  (intracellular)
   Genes: Dpse_GA14420 or Dpse_GA16033 or Dpse_GA18540

14. L-serine:tRNASec ligase (AMP-forming), EC 6.1.1.11
   H(+) + ATP + L-serine + tRNA(Sec) <-> diphosphate(3-) + AMP + L-seryl-tRNA(Sec)  (intracellular)
   Genes: Dpse_GA14420 or Dpse_GA16033 or Dpse_GA18540

15. L-Valine:tRNAVal ligase (AMP-forming), EC 6.1.1.9
   H(+) + diphosphate(3-) + AMP + L-valyl-tRNA(Val) <-> L-valine zwitterion + ATP + tRNA(Val)  (intracellular)
   Genes: Dpse_GA17927 or Dpse_GA19040

16. L-Alanine:tRNA(Ala) ligase (AMP-forming), EC 6.1.1.7
   H(+) + diphosphate(3-) + AMP + Ala-tRNA(Ala) <-> ATP + L-alanine zwitterion + tRNA(Ala)  (intracellular)
   Genes: Dpse_GA12250 or Dpse_GA18318

17. L-Lysine:tRNALys ligase (AMP-forming), EC 6.1.1.6
   H(+) + ATP + L-lysinium(1+) + MNXM95609 <-> diphosphate(3-) + AMP + L-lysyl-tRNA(Lys)  (intracellular)
   Genes: Dpse_GA11433

18. L-Leucine:tRNA(Leu) ligase (AMP-forming), EC 6.1.1.4
   H(+) + diphosphate(3-) + AMP + Leu-tRNA(Leu) <-> L-leucine zwitterion + ATP + tRNA(Leu)  (intracellular)
   Genes: Dpse_GA17300 or Dpse_GA20381

19. L-Threonine:tRNA(Thr) ligase (AMP-forming), EC 6.1.1.3
   H(+) + diphosphate(3-) + AMP + L-threonyl-tRNA(Thr) <-> L-threonine zwitterion + ATP + tRNA(Thr)  (intracellular)
   Genes: Dpse_GA18821

20. L-Tryptophan -tRNA(Trp) ligase (AMP-forming), EC 6.1.1.2
   H(+) + diphosphate(3-) + AMP + L-tryptophyl-tRNA(Trp) <-> ATP + tRNA(Trp) + L-tryptophan zwitterion  (intracellular)
   Genes: Dpse_GA20355 or Dpse_GA21996

21. L-Tyrosine:tRNA(Tyr) ligase (AMP-forming), EC 6.1.1.1
   H(+) + diphosphate(3-) + AMP + L-tyrosyl-tRNA(Tyr) <-> ATP + L-tyrosine zwitterion + tRNA(Tyr)  (intracellular)
   Genes: Dpse_GA14214 or Dpse_GA18259

22. L-proline:tRNA(Pro) ligase (AMP-forming), EC 6.1.1.15
   H(+) + diphosphate(3-) + AMP + L-prolyl-tRNA(Pro) <-> L-proline + ATP + tRNA(Pro)  (intracellular)
   Genes: Dpse_GA11463 or Dpse_GA18849

23. L-seryl-tRNA(Sec) kinase, EC 2.7.1.164
   ATP + L-seryl-tRNA(Sec) <-> O-Phosphoseryl-tRNA(Sec) + ADP  (intracellular)
   Genes: Dpse_GA22688

24. selenophosphate:O-phospho-L-seryl-tRNA(Sec) selenium transferase, EC 2.9.1.2
   selenophosphate + H2O + O-Phosphoseryl-tRNA(Sec) <-> 2 phosphate + L-selenocysteinyl-tRNA(Sec)  (intracellular)
   Genes: Dpse_GA27304

Subsystem: Aminoacyl-tRNA biosynthesis